Lipid metabolism > lipid degradation
Prasinoderma coloniale, MapMan bin assignment (PLAZA 5.0)

Identifier: 5.7
Parent bin: Lipid metabolism
Child terms with annotated genes: Lipid metabolism > lipid degradation > triacylglycerol lipase activities (4); Lipid metabolism > lipid degradation > phospholipase activities (1); Lipid metabolism > lipid degradation > fatty acid degradation (6); Lipid metabolism > lipid degradation > glycerol metabolism (2); Lipid metabolism > lipid degradation > sphingolipid degradation (1)

Lipid metabolism > lipid degradation > triacylglycerol lipase activities (4):
PRCOL_00003791 PRCOL_00005484 PRCOL_00003693 PRCOL_00002816

Lipid metabolism > lipid degradation > phospholipase activities (1):
PRCOL_00002757

Lipid metabolism > lipid degradation > fatty acid degradation (6):
PRCOL_00005692 PRCOL_00005154 PRCOL_00002388 PRCOL_00002960 PRCOL_00000613 PRCOL_00004318

Lipid metabolism > lipid degradation > glycerol metabolism (2):
PRCOL_00000328, PRCOL_00002221

Lipid metabolism > lipid degradation > sphingolipid degradation (1):
- PRCOL_00004852
